Organism: Leptospira dzoumogneensis. Proteins placed by automatic annotation (unreviewed entries).

Sub-pathway: protoheme from protoporphyrin-IX
Step 1 of 1: protoporphyrin ferrochelatase (EC 4.98.1.1); coproporphyrin ferrochelatase (EC 4.99.1.9). Genes: hemH (EHR06_08850, A0A4Z1AF29)
  heme b + 2 H(+) = protoporphyrin IX + Fe(2+) [RHEA:22584]
  Fe-coproporphyrin III + 2 H(+) = coproporphyrin III + Fe(2+) [RHEA:49572]

Not placed at a step:
Member: coproporphyrinogen III oxidase (coproporphyrin-forming) (EC 1.3.3.15). Genes: hemG (EHR06_08880, A0A4Z1APH4)
  coproporphyrinogen III + 3 O2 = coproporphyrin III + 3 H2O2 [RHEA:43436]

Pathway: protoheme biosynthesis (porphyrin-containing compound metabolism) in Leptospira dzoumogneensis.
